Pentose phosphate pathway in Cellulomonas iranensis NBRC 101100 JCM 18110
Subsystem of EMBL GEMs Cellulomonas iranensis NBRC 101100 JCM 18110, a genome-scale metabolic model of Cellulomonas iranensis NBRC 101100 JCM 18110. It holds 11 reactions and 16 genes.
The model file names no subsystems; reactions are grouped by the subsystem or pathway that their identifiers have in BiGG, VMH, KEGG or MetaCyc, so a group may be only a fragment of its pathway.

reaction | equation | compartment | EC | gene rule | PMID
EDA: 2-dehydro-3-deoxy-phosphogluconate aldolase | 2-Dehydro-3-deoxy-D-gluconate 6-phosphate => Glyceraldehyde 3-phosphate + Pyruvate | cytosol | 4.1.2.55 | WP_082740327.1 | -
TALA: Transaldolase | Glyceraldehyde 3-phosphate + Sedoheptulose 7-phosphate <=> D-Erythrose 4-phosphate + D-Fructose 6-phosphate | cytosol | 2.2.1.2 | WP_070318715.1 or WP_070318974.1 | -
FBA3: Sedoheptulose 1,7-bisphosphate D-glyceraldehyde-3-phosphate-lyase | Sedoheptulose 1,7-bisphosphate <=> Dihydroxyacetone phosphate + D-Erythrose 4-phosphate | cytosol | 4.1.2.13 | - | -
TKT2: Transketolase | D-Erythrose 4-phosphate + D-Xylulose 5-phosphate <=> D-Fructose 6-phosphate + Glyceraldehyde 3-phosphate | cytosol | 2.2.1.1 | WP_070318975.1 or (WP_070320494.1 and WP_082740245.1) | -
TKT1: Transketolase | Alpha-D-Ribose 5-phosphate + D-Xylulose 5-phosphate <=> Glyceraldehyde 3-phosphate + Sedoheptulose 7-phosphate | cytosol | 2.2.1.1 | WP_070318975.1 or (WP_070320494.1 and WP_082740245.1) | -
PFK_3: Phosphofructokinase (s7p) | ATP + Sedoheptulose 7-phosphate => ADP + H+ + Sedoheptulose 1,7-bisphosphate | cytosol | 2.7.1.11 | WP_046529586.1 | -
G6PDH2r: Glucose 6-phosphate dehydrogenase | D-Glucose 6-phosphate + Nicotinamide adenine dinucleotide phosphate <=> 6-phospho-D-glucono-1,5-lactone + H+ + Nicotinamide adenine dinucleotide phosphate - reduced | cytosol | 1.1.1.49 | WP_046528463.1 | -
PGL: 6-phosphogluconolactonase | 6-phospho-D-glucono-1,5-lactone + H2O => 6-Phospho-D-gluconate + H+ | cytosol | 3.1.1.31 | WP_070318898.1 or WP_070318973.1 | -
GND: Phosphogluconate dehydrogenase | 6-Phospho-D-gluconate + Nicotinamide adenine dinucleotide phosphate => CO2 + Nicotinamide adenine dinucleotide phosphate - reduced + D-Ribulose 5-phosphate | cytosol | 1.1.1.44 | WP_046528280.1 or WP_046529682.1 | -
RPE: Ribulose 5-phosphate 3-epimerase | D-Ribulose 5-phosphate <=> D-Xylulose 5-phosphate | cytosol | 5.1.3.1 | WP_070318752.1 or WP_082739675.1 | -
RPI: Ribose-5-phosphate isomerase | Alpha-D-Ribose 5-phosphate <=> D-Ribulose 5-phosphate | cytosol | 5.3.1.6 | WP_070319944.1 or WP_070320568.1 | -

Genes: WP_082740327.1, WP_046528463.1, WP_046528280.1, WP_046529682.1, WP_046529586.1, WP_070318898.1, WP_070318973.1, WP_070318752.1, WP_082739675.1, WP_070319944.1, WP_070320568.1, WP_070318715.1, WP_070318974.1, WP_070318975.1, WP_070320494.1, WP_082740245.1